Pyruvate metabolism in Azospirillum brasilense Sp245
Subsystem of Path2Models BMID000000142399, a genome-scale metabolic model of Azospirillum brasilense Sp245. It holds 40 reactions and 62 genes.
The model assigns no subsystems; reactions are grouped by the KEGG pathway of their KEGG reaction, so a group may be only a fragment of its pathway. Arrows are two-way because the pipeline did not curate directions.

1. Acetyl-CoA:acetyl-CoA C-acetyltransferase (MNXR341_i), EC 2.3.1.16, 2.3.1.9
   CoA + acetoacetyl-CoA(4-) <-> 2 acetyl-CoA(4-)  (intracellular)
   Genes: AZOBR_p330145 or AZOBR_p440018

2. acetyl-CoA:enzyme N6-(dihydrolipoyl)lysine S-acetyltransferase (MNXR15075_i), EC 2.3.1.12
   dihydrolipoylprotein + acetyl-CoA(4-) <-> CoA + [Dihydrolipoyllysine-residue acetyltransferase] S-acetyldihydrolipoyllysine  (intracellular)
   Genes: AZOBR_50036 or AZOBR_p110001 or AZOBR_p310092 or AZOBR_40292 or AZOBR_50034 or AZOBR_50035 or AZOBR_p110002 or AZOBR_p1180036 or AZOBR_p1180037 or AZOBR_p230043 or AZOBR_p270287 or AZOBR_p310094

3. R03270 (MNXR59470_i), EC 1.2.4.1
   H(+) + [Dihydrolipoyllysine-residue acetyltransferase] S-acetyldihydrolipoyllysine + Thiamine diphosphate <-> 2-Hydroxyethyl-ThPP + Enzyme N6-(lipoyl)lysine  (intracellular)
   Genes: AZOBR_50034 or AZOBR_50035 or AZOBR_p1180036 or AZOBR_p1180037 or AZOBR_p230043 or AZOBR_p270287 or AZOBR_p310094 or AZOBR_40292 or AZOBR_50036 or AZOBR_p110001 or AZOBR_p110002 or AZOBR_p310092

4. pyruvate:thiamin diphosphate acetaldehydetransferase (decarboxylating) (MNXR59103_i), EC 1.2.4.1, 2.2.1.6, 4.1.1.1
   H(+) + H(+) + pyruvate + Thiamine diphosphate <-> CO(2) + 2-Hydroxyethyl-ThPP  (intracellular)
   Genes: AZOBR_50034 or AZOBR_50035 or AZOBR_p1180036 or AZOBR_p1180037 or AZOBR_p230043 or AZOBR_p270287 or AZOBR_p310094 or AZOBR_100110 or AZOBR_100111 or AZOBR_p210189 or AZOBR_40292 or AZOBR_50036 or AZOBR_p110001 or AZOBR_p110002 or AZOBR_p310092

5. GTP:oxaloacetate carboxy-lyase (adding GTP;phosphoenolpyruvate-forming) (MNXR55831_i), EC 4.1.1.32
   H(+) + oxaloacetate + GTP <-> CO(2) + GDP(2-) + phosphoenolpyruvate  (intracellular)
   Genes: AZOBR_p430062

6. ITP:oxaloacetate carboxy-lyase (adding ITP; phosphoenolpyruvate-forming) (MNXR57656_i), EC 4.1.1.32, 4.1.1.49
   H(+) + CO(2) + phosphoenolpyruvate + IDP <-> ITP(3-) + oxaloacetate  (intracellular)
   Genes: AZOBR_p430062

7. (S)-malate:NAD+ oxidoreductase (MNXR3464_i), EC 1.1.1.299, 1.1.1.37, 1.1.1.38
   H(+) + NADH(2-) + oxaloacetate <-> NAD(+) + (S)-malate  (intracellular)
   Genes: AZOBR_200162

8. (S)-malate hydro-lyase (fumarate-forming) (MNXR2338_i), EC 4.2.1.2
   H2O + fumarate(2-) <-> (S)-malate  (intracellular)
   Genes: AZOBR_100009 or AZOBR_140310

9. (S)-Malate:NADP+ oxidoreductase(oxaloacetate-decarboxylating) (MNXR3471_i), EC 1.1.1.38, 1.1.1.39, 1.1.1.40, 4.1.1.3
   CO(2) + pyruvate + NADPH <-> NADP(+) + (S)-malate  (intracellular)
   Genes: AZOBR_10249 or AZOBR_p1140112

10. acetyl-CoA:glyoxylate C-acetyltransferase (thioester-hydrolysing, carboxymethyl-forming) (MNXR3388_i), EC 2.3.3.9, 4.1.3.2
   H2O + acetyl-CoA(4-) + glyoxylate <-> H(+) + CoA + (S)-malate  (intracellular)
   Genes: AZOBR_40127 or AZOBR_70096

11. (S)-malate:NAD+ oxidoreductase (decarboxylating) (MNXR3470_i), EC 1.1.1.38, 1.1.1.39, 1.1.1.40, 4.1.1.3
   NAD(+) + (S)-malate <-> NADH(2-) + CO(2) + pyruvate  (intracellular)
   Genes: AZOBR_10249 or AZOBR_p1140112

12. pyruvate:ubiquinone oxidoreductase (MNXR35807_i), EC 1.2.5.1
   H2O + pyruvate + Ubiquinone <-> CO(2) + acetate + Ubiquinol  (intracellular)
   Genes: AZOBR_p410077

13. ATP:acetate phosphotransferase (MNXR390_i), EC 2.7.2.1, 2.7.2.15
   acetyl phosphate(2-) + ADP <-> acetate + ATP  (intracellular)
   Genes: AZOBR_180141 or AZOBR_40437

14. ATP:acetate adenylyltransferase (MNXR56306_i), EC 6.2.1.1
   H(+) + acetate + ATP <-> diphosphate(3-) + acetyl AMP  (intracellular)
   Genes: AZOBR_10049 or AZOBR_p1130006

15. acetyl adenylate:CoA acetyltransferase (MNXR56276_i), EC 6.2.1.1
   H(+) + AMP + acetyl-CoA(4-) <-> CoA + acetyl AMP  (intracellular)
   Genes: AZOBR_10049 or AZOBR_p1130006

16. ATP:pyruvate,phosphate phosphotransferase (MNXR4389_i), EC 2.7.9.1
   pyruvate + ATP + phosphate <-> H(+) + diphosphate(3-) + AMP + phosphoenolpyruvate  (intracellular)
   Genes: AZOBR_p440141

17. ATP:pyruvate 2-O-phosphotransferase (MNXR4545_i), EC 2.7.1.40
   pyruvate + ATP <-> H(+) + ADP + phosphoenolpyruvate  (intracellular)
   Genes: AZOBR_100175 or AZOBR_p1160003 or AZOBR_p420013 or AZOBR_p130163

18. NTP:pyruvate O2-phosphotransferase (MNXR15015_i), EC 2.7.1.40
   pyruvate + ribonucleoside triphosphate <-> ribonucleoside diphosphate + phosphoenolpyruvate  (intracellular)
   Genes: AZOBR_100175 or AZOBR_p1160003 or AZOBR_p420013

19. ATP:oxaloacetate carboxy-lyase (transphosphorylating;phosphoenolpyruvate-forming) (MNXR4383_i), EC 4.1.1.49
   CO(2) + ADP + phosphoenolpyruvate <-> ATP + oxaloacetate  (intracellular)
   Genes: AZOBR_p430062

20. (S)-Lactate:oxaloacetate oxidoreductase (MNXR6946_i), EC 1.1.99.7
   pyruvate + (S)-malate <-> (S)-lactate + oxaloacetate  (intracellular)
   Genes: AZOBR_10290

21. (S)-Lactate:NAD+ oxidoreductase (MNXR3215_i), EC 1.1.1.27
   H(+) + NADH(2-) + pyruvate <-> (S)-lactate + NAD(+)  (intracellular)
   Genes: AZOBR_10290

22. (S)-Lactate:ferricytochrome-c 2-oxidoreductase (MNXR3190_i), EC 1.1.2.3
   2 H(+) + pyruvate + 2 ferrocytochrome c <-> (S)-lactate + 2 ferricytochrome c  (intracellular)
   Genes: AZOBR_10290

23. enzyme N6-(dihydrolipoyl)lysine:NAD+ oxidoreductase (MNXR60456_i), EC 1.8.1.4
   H(+) + NADH(2-) + Enzyme N6-(lipoyl)lysine <-> dihydrolipoylprotein + NAD(+)  (intracellular)
   Genes: AZOBR_40292 or AZOBR_p110002 or AZOBR_10524 or AZOBR_10525 or AZOBR_200166 or AZOBR_200167 or AZOBR_50034 or AZOBR_50035 or AZOBR_50036 or AZOBR_p110001 or AZOBR_p1180036 or AZOBR_p1180037 or AZOBR_p230043 or AZOBR_p270287 or AZOBR_p310092 or AZOBR_p310094

24. acetaldehyde:NAD+ oxidoreductase (CoA-acetylating) (MNXR353_i), EC 1.2.1.10
   H(+) + NADH(2-) + acetyl-CoA(4-) <-> CoA + acetaldehyde + NAD(+)  (intracellular)
   Genes: AZOBR_p470098

25. (R)-Lactaldehyde:NAD+ oxidoreductase (MNXR646_i), EC 1.1.1.21, 1.1.1.78, 1.1.1.79
   H(+) + NADH(2-) + methylglyoxal <-> NAD(+) + (R)-lactaldehyde  (intracellular)
   Genes: AZOBR_40255

26. phosphate:oxaloacetate carboxy-lyase (adding phosphate;phosphoenolpyruvate-forming) (MNXR4381_i), EC 4.1.1.31
   H(+) + oxaloacetate + phosphate <-> CO(2) + H2O + phosphoenolpyruvate  (intracellular)
   Genes: AZOBR_p430062

27. pyruvate:ferredoxin 2-oxidoreductase (CoA-acetylating) (MNXR56605_i), EC 1.2.7.-, 1.2.7.1
   H(+) + CO(2) + reduced ferredoxin + acetyl-CoA(4-) <-> CoA + oxidized ferredoxin + pyruvate  (intracellular)
   Genes: AZOBR_40292 or AZOBR_50034 or AZOBR_50035 or AZOBR_50036 or AZOBR_p110001 or AZOBR_p110002 or AZOBR_p1140119 or AZOBR_p1180036 or AZOBR_p1180037 or AZOBR_p230043 or AZOBR_p270287 or AZOBR_p310092 or AZOBR_p310094 or AZOBR_p420023

28. Acetyl-CoA:formate C-acetyltransferase (MNXR4175_i), EC 1.97.1.4, 2.3.1.54
   CoA + pyruvate <-> acetyl-CoA(4-) + formate  (intracellular)
   Genes: AZOBR_p1140119 or AZOBR_p420023 or AZOBR_40292 or AZOBR_50034 or AZOBR_50035 or AZOBR_50036 or AZOBR_p110001 or AZOBR_p110002 or AZOBR_p1180036 or AZOBR_p1180037 or AZOBR_p230043 or AZOBR_p270287 or AZOBR_p310092 or AZOBR_p310094

29. acetyl-CoA:3-methyl-2-oxobutanoate C-acetyltransferase (thioester-hydrolysing, carboxymethyl-forming) (MNXR3135_i), EC 2.3.3.13, 4.1.3.12
   H2O + acetyl-CoA(4-) + 3-methyl-2-oxobutanoate <-> H(+) + CoA + (2S)-2-isopropylmalate(2-)  (intracellular)
   Genes: AZOBR_180063 or AZOBR_40362

30. acetyl-CoA:2-oxoglutarate C-acetyltransferase (thioester-hydrolysing, carboxymethyl forming) (MNXR2925_i), EC 2.3.3.14, 4.1.3.21
   H2O + 2-oxoglutarate + acetyl-CoA(4-) <-> H(+) + (2R)-homocitrate + CoA  (intracellular)
   Genes: AZOBR_70111

31. acetyl-CoA:phosphate acetyltransferase (MNXR4502_i), EC 2.3.1.8
   CoA + acetyl phosphate(2-) <-> acetyl-CoA(4-) + phosphate  (intracellular)
   Genes: AZOBR_180142 or AZOBR_40436

32. Acetyl-CoA:carbon-dioxide ligase (ADP-forming) (MNXR358_i), EC 6.4.1.2
   H(+) + malonyl-CoA(5-) + ADP + phosphate <-> acetyl-CoA(4-) + ATP + bicarbonate  (intracellular)
   Genes: AZOBR_10103 or AZOBR_180030 or AZOBR_180031 or AZOBR_40130

33. Acetate:CoA ligase (ADP-forming) (MNXR9724_i), EC 6.2.1.13
   CoA + acetate + ATP <-> acetyl-CoA(4-) + ADP + phosphate  (intracellular)
   Genes: AZOBR_10049 or AZOBR_p1130006

34. ATP:pyruvate,water phosphotransferase (MNXR4414_i), EC 2.7.9.2
   H2O + pyruvate + ATP <-> 2 H(+) + AMP + phosphoenolpyruvate + phosphate  (intracellular)
   Genes: AZOBR_100175 or AZOBR_p1160003 or AZOBR_p420013

35. (S)-malate:NADP+ oxidoreductase (MNXR3468_i), EC 1.1.1.299, 1.1.1.82
   H(+) + oxaloacetate + NADPH <-> NADP(+) + (S)-malate  (intracellular)
   Genes: AZOBR_200162

36. diphosphate:acetate phosphotransferase (MNXR8294_i), EC 2.7.2.12
   acetyl phosphate(2-) + phosphate <-> diphosphate(3-) + acetate  (intracellular)
   Genes: AZOBR_180141 or AZOBR_40437

37. Acetyl phosphate phosphohydrolase (MNXR461_i), EC 3.6.1.7
   H2O + acetyl phosphate(2-) <-> H(+) + acetate + phosphate  (intracellular)
   Genes: AZOBR_p440051

38. (R)-S-Lactoylglutathione methylglyoxal-lyase (isomerizing) (MNXR3231_i), EC 4.4.1.5
   methylglyoxal + glutathione <-> (R)-S-lactoylglutathionate(1-)  (intracellular)
   Genes: AZOBR_100289 or AZOBR_p350018 or AZOBR_p460052

39. (R)-S-Lactoylglutathione hydrolase (MNXR2772_i), EC 3.1.2.6
   H(+) + (R)-lactate + glutathione <-> (R)-S-lactoylglutathionate(1-) + H2O  (intracellular)
   Genes: AZOBR_p1130156

40. Succinate:ubiquinone oxidoreductase (MNXR35686_i), EC 1.3.5.1
   succinate(2-) + Ubiquinone <-> Ubiquinol + fumarate(2-)  (intracellular)
   Genes: AZOBR_200133 or AZOBR_200136 or AZOBR_200137 or AZOBR_p120127